Isoprenoid biosynthesis in Rhodoplanes Z2-YC6860

Genome GCF_001579845.1 (Alphaproteobacteria); 11 of 18 orthologous groups present.

- GlpA, Glycerol-3-phosphate dehydrogenase (COG0578; EC 1.1.5.3): RHPLAN_RS33125 (WP_068027764.1, 495 aa)
- GpsA, Glycerol-3-phosphate dehydrogenase (COG0240; EC 1.1.1.94): RHPLAN_RS00900 (WP_068013068.1, 329 aa)
- Idi, Isopentenyldiphosphate isomerase (COG1443; EC 5.3.3.2): RHPLAN_RS12535 (WP_068018064.1, 185 aa)
- LldD, Isopentenyl-diphosphate delta-isomerase (COG1304; EC 5.3.3.2): RHPLAN_RS20285 (WP_068021281.1, 411 aa), RHPLAN_RS27925 (WP_068025167.1, 376 aa), RHPLAN_RS31335 (WP_084245969.1, 418 aa), RHPLAN_RS32305 (WP_068027355.1, 386 aa), RHPLAN_RS36450 (WP_084246280.1, 353 aa)
- Dxr, 1-deoxy-D-xylulose 5-phosphate reductoisomerase (COG0743; EC 1.1.1.267): RHPLAN_RS21110 (WP_068021567.1, 409 aa)
- IspA, Geranylgeranyl pyrophosphate synthase (COG0142; EC 2.5.1.10): RHPLAN_RS13460 (WP_068018569.1, 335 aa), RHPLAN_RS37230 (WP_068029845.1, 317 aa)
- IspD, 2-C-methyl-D-erythritol 4-phosphate cytidylyltransferase (COG1211; EC 2.7.7.60): RHPLAN_RS21385 (WP_068021676.1, 391 aa)
- IspE, 4-diphosphocytidyl-2-C-methyl-D-erythritol 2-phosphate synthase (COG1947; EC 2.7.1.148): RHPLAN_RS13455 (WP_068018566.1, 289 aa)
- IspF, 2-C-methyl-D-erythritol 2,4-cyclodiphosphate synthase (COG0245; EC 4.6.1.12): RHPLAN_RS21385 (WP_068021676.1, 391 aa)
- IspG, 4-hydroxy-3-methylbut-2-enyl diphosphate synthase IspG/GcpE (COG0821; EC 1.17.7.1;EC 1.17.7.3): RHPLAN_RS37280 (WP_068029872.1, 417 aa)
- IspH, 4-Hydroxy-3-methylbut-2-enyl diphosphate reductase IspH (COG0761; EC 1.17.7.4): RHPLAN_RS09870 (WP_068016649.1, 328 aa)
Not found in this genome: DAK1 (COG2376), GldA (COG0371), PksG (COG3425), HMG1 (COG1257), ERG12 (COG1577), ERG8 (COG3890), MVD1 (COG3407)
